Organism: Streptomyces curacoi. Proteins placed by automatic annotation (unreviewed entries).

Sub-pathway: 2-hydroxy-3-oxobutyl phosphate from D-ribulose 5-phosphate
Step 1 of 1: 3,4-dihydroxy-2-butanone-4-phosphate synthase (EC 4.1.99.12); GTP cyclohydrolase II (EC 3.5.4.25). Genes: ribBA (AQI70_26210, A0A117P215)
  D-ribulose 5-phosphate = (2S)-2-hydroxy-3-oxobutyl phosphate + formate + H(+) [RHEA:18457]
  GTP + 4 H2O = 2,5-diamino-6-hydroxy-4-(5-phosphoribosylamino)-pyrimidine + formate + 2 phosphate + 3 H(+) [RHEA:23704]

Sub-pathway: 5-amino-6-(D-ribitylamino)uracil from GTP
Step 1 of 4: GTP cyclohydrolase II (EC 3.5.4.25). Genes: ribA (AQI70_12015, A0A117PES0), ribA (AQI70_05595, A0A117PHC4)
  GTP + 4 H2O = 2,5-diamino-6-hydroxy-4-(5-phosphoribosylamino)-pyrimidine + formate + 2 phosphate + 3 H(+) [RHEA:23704]
Step 2 of 4: diaminohydroxyphosphoribosylaminopyrimidine deaminase (EC 3.5.4.26); 5-amino-6-(5-phosphoribosylamino)uracil reductase (EC 1.1.1.193). Genes: AQI70_05585 (A0A117PHF2)
  2,5-diamino-6-hydroxy-4-(5-phosphoribosylamino)-pyrimidine + H2O + H(+) = 5-amino-6-(5-phospho-D-ribosylamino)uracil + NH4(+) [RHEA:21868]
  5-amino-6-(5-phospho-D-ribitylamino)uracil + NADP(+) = 5-amino-6-(5-phospho-D-ribosylamino)uracil + NADPH + H(+) [RHEA:17845]

Sub-pathway: riboflavin from 2-hydroxy-3-oxobutyl phosphate and 5-amino-6-(D-ribitylamino)uracil
Step 1 of 2: 6,7-dimethyl-8-ribityllumazine synthase (EC 2.5.1.78). Genes: ribH (AQI70_26205, A0A117P213)
  (2S)-2-hydroxy-3-oxobutyl phosphate + 5-amino-6-(D-ribitylamino)uracil = 6,7-dimethyl-8-(1-D-ribityl)lumazine + phosphate + 2 H2O + H(+) [RHEA:26152]

Pathway: riboflavin biosynthesis (cofactor biosynthesis) in Streptomyces curacoi.
